RNA processing > pre-mRNA splicing > U2-type-intron-specific major spliceosome > U2 small nuclear ribonucleoprotein particle (snRNP) > snRNP-associated protein (SR140)
Acer truncatum, MapMan bin assignment (PLAZA 5.0)

Identifier: 16.2.1.2.10
Parent bin: RNA processing > pre-mRNA splicing > U2-type-intron-specific major spliceosome > U2 small nuclear ribonucleoprotein particle (snRNP)

Genes assigned to this bin (1):
- Atru.chr7.2551
